CRISPR-Cas system: orthologous groups in bacteria and archaea

Protein families (COGs) that take part:

- Cas3 (COG1203): CRISPR-Cas type I system-associated endonuclease/helicase Cas3. Category: Defense mechanisms. Found in 764 of 2296 genomes (most in Clostridia 108, Gammaproteobacteria 86, Actinomycetota 76, Alphaproteobacteria 60)
- Csm5 (COG1332): CRISPR-Cas system type III CSM-effector complex subunit Csm5, RAMP superfamily Cas7 group. Category: Defense mechanisms. Found in 117 of 2296 genomes (most in Clostridia 14, Other_Bacteria 11, Euryarchaeota 9, Gammaproteobacteria 8)
- Cmr4 (COG1336): CRISPR-Cas system type III CMR-effector complex subunit Cmr4, RAMP superfamily Cas7 group. Category: Defense mechanisms. Found in 196 of 2296 genomes (most in Cyanobacteriota 37, Clostridia 22, Gammaproteobacteria 17, Crenarchaeota 14). PDB 4WNZ
- Csm3 (COG1337): CRISPR-Cas system type III CSM-effector complex subunit Csm3, RAMP superfamily Cas7 group. Category: Defense mechanisms. Found in 238 of 2296 genomes (most in Cyanobacteriota 31, Clostridia 29, Actinomycetota 15, Crenarchaeota 14). PDB 6IFN
- Cas2 (COG1343): CRISPR/Cas system-associated endoribonuclease Cas2. Category: Defense mechanisms. Found in 690 of 2296 genomes (most in Clostridia 104, Cyanobacteriota 57, Euryarchaeota 54, Gammaproteobacteria 52). PDB 2I0X
- Cas10 (COG1353): CRISPR/Cas system-associated protein Cas10, large subunit of type III CRISPR-Cas systems, contains HD superfamily nuclease domain. Category: Defense mechanisms. Found in 337 of 2296 genomes (most in Cyanobacteriota 51, Clostridia 39, Gammaproteobacteria 25, Crenarchaeota 20). PDB 6IFN
- Cmr1 (COG1367): CRISPR-Cas system type III CMR-effector complex subunit Cmr1, RAMP superfamily Cas7 group. Category: Defense mechanisms. Found in 153 of 2296 genomes (most in Clostridia 19, Gammaproteobacteria 16, Cyanobacteriota 12, Thermotogota 10). PDB 4L6U
- Csm2 (COG1421): CRISPR-Cas system type III CSM-effector complex small subunit Csm2. Category: Defense mechanisms. Found in 110 of 2296 genomes (most in Clostridia 14, Other_Bacteria 11, Euryarchaeota 9, Gammaproteobacteria 8). PDB 5AN6
- Cas4 (COG1468): CRISPR/Cas system-associated exonuclease Cas4, RecB family. Category: Defense mechanisms. Found in 696 of 2296 genomes (most in Clostridia 101, Euryarchaeota 96, Cyanobacteriota 51, Gammaproteobacteria 41). PMID:29179671. PDB 4R5Q
- Csx1 (COG1517): CRISPR/Cas system-associated protein Csx1, contains CARF domain. Category: Defense mechanisms. Found in 42 of 2296 genomes (most in Crenarchaeota 22, Aquificota 3, Clostridia 3, Euryarchaeota 3). PDB 2I71
- Cas1 (COG1518): CRISPR-Cas system-associated integrase Cas1. Category: Defense mechanisms. Found in 1010 of 2296 genomes (most in Gammaproteobacteria 139, Clostridia 110, Actinomycetota 81, Alphaproteobacteria 69). PDB 2YZS
- Csm4 (COG1567): CRISPR-Cas system type III CSM-effector complex subunit Csm4, RAMP superfamily Cas5 group. Category: Defense mechanisms. Found in 123 of 2296 genomes (most in Clostridia 16, Other_Bacteria 11, Thermodesulfobacteriota 9, Euryarchaeota 9). PDB 4QTS
- Cas6 (COG1583): CRISPR/Cas system endoribonuclease Cas6, RAMP superfamily. Category: Defense mechanisms. Found in 274 of 2296 genomes (most in Clostridia 62, Euryarchaeota 42, Bacteroidota 40, Bacilli 18). PDB 5YI6
- Cmr6 (COG1604): CRISPR/Cas system CMR subunit Cmr6, Cas7 group, RAMP superfamily. Category: Defense mechanisms. Found in 182 of 2296 genomes (most in Cyanobacteriota 36, Clostridia 19, Gammaproteobacteria 16, Crenarchaeota 14). PDB 3X1L
- Cas5 (COG1688): CRISPR/Cas system-associated protein Cas5, RAMP superfamily. Category: Defense mechanisms. Found in 464 of 2296 genomes (most in Clostridia 79, Actinomycetota 55, Euryarchaeota 45, Gammaproteobacteria 35)
- Cmr3 (COG1769): CRISPR-Cas system type III CMR-effector complex subunit Cmr3, RAMP superfamily Cas5 group. Category: Defense mechanisms. Found in 147 of 2296 genomes (most in Cyanobacteriota 36, Clostridia 16, Gammaproteobacteria 13, Bacilli 8)
- Cas7 (COG1857): CRISPR-Cas system type I effector complex subunit Cas7,  RAMP superfamily. Category: Defense mechanisms. Found in 173 of 2296 genomes (most in Clostridia 33, Crenarchaeota 23, Cyanobacteriota 14, Euryarchaeota 12). PDB 3PS0
- Cas3 (COG2254): CRISPR/Cas system-associated endonuclease Cas3-HD. Category: Defense mechanisms. Found in 41 of 2296 genomes (most in Crenarchaeota 23, Euryarchaeota 7, Other_Bacteria 3, Thermodesulfobacteriota 2). PDB 3S4L
- Cmr5 (COG3337): CRISPR-Cas system type III CMR-effector complex small subunit Cmr5. Category: Defense mechanisms. Found in 109 of 2296 genomes (most in Clostridia 15, Gammaproteobacteria 14, Bacilli 9, Betaproteobacteria 9). PDB 2OEB
- Csa3 (COG3415): CRISPR-associated protein Csa3, CARF domain. Category: Defense mechanisms. Found in 782 of 2296 genomes (most in Alphaproteobacteria 124, Actinomycetota 108, Gammaproteobacteria 104, Cyanobacteriota 62). PMID:21093452. PDB 2WTE
- Cas9 (COG3513): CRISPR-Cas system type-II protein Cas9. Category: Defense mechanisms. Found in 233 of 2296 genomes (most in Bacteroidota 49, Bacilli 26, Actinomycetota 25, Alphaproteobacteria 24). PDB 4OGC
- Cas7 (COG3649): CRISPR-Cas system type I effector complex subunit Cas7,  RAMP superfamily. Category: Defense mechanisms. Found in 376 of 2296 genomes (most in Clostridia 85, Gammaproteobacteria 34, Euryarchaeota 34, Alphaproteobacteria 31)
- Csm6 (COG4006): CRISPR-Cas system-associated protein Csm6, contains CARF domain. Category: Defense mechanisms. Found in 101 of 2296 genomes (most in Cyanobacteriota 22, Crenarchaeota 19, Clostridia 11, Bacilli 6). PDB 3QYF
- Cas4 (COG4343): CRISPR/Cas system-associated exonuclease Cas4, RecB family. Category: Defense mechanisms. Found in 38 of 2296 genomes (most in Crenarchaeota 23, Clostridia 8, Euryarchaeota 3, Other_Archaea 2)
- Cas6a (COG5551): CRISPR/Cas system endoribonuclease Cas6, RAMP superfamily. Category: Defense mechanisms. Found in 268 of 2296 genomes (most in Cyanobacteriota 50, Crenarchaeota 26, Thermodesulfobacteriota 23, Gammaproteobacteria 22)
- Cas10d (COG5930): CRISPR-Cas system type I-D effector complex large subunit Cas10d/Csc3, contains HD superfamily nuclease domain. Category: Defense mechanisms. Found in 68 of 2296 genomes (most in Cyanobacteriota 40, Euryarchaeota 18, Bacilli 3, Chloroflexota 2)
- Cas12a (COG5931): CRISPR-Cas system type-V protein Cas12a. Category: Defense mechanisms. Found in 13 of 2296 genomes (most in Clostridia 4, Other_Bacteria 3, Thermoplasmatota 2, Gammaproteobacteria 1). PDB 5MGA
- Cas3f (COG5932): CRISPR-Cas type I-F system-associated endonuclease/helicase Cas3f, fused to Cas2 domain. Category: Defense mechanisms. Found in 90 of 2296 genomes (most in Gammaproteobacteria 59, Betaproteobacteria 16, Negativicutes 3, Thermodesulfobacteriota 3)
- Cas5f (COG5933): CRISPR-Cas system type I-F effector complex subunit Cas5f/Csy2,  RAMP superfamily. Category: Defense mechanisms. Found in 92 of 2296 genomes (most in Gammaproteobacteria 60, Betaproteobacteria 18, Negativicutes 3, Thermodesulfobacteriota 3)
- Cas6e (COG5934): CRISPR-Cas system endoribonuclease Cas6e, RAMP superfamily. Category: Defense mechanisms. Found in 235 of 2296 genomes (most in Actinomycetota 61, Gammaproteobacteria 55, Alphaproteobacteria 29, Betaproteobacteria 21). PDB 5CD4_B
- Cas6f (COG5935): CRISPR-Cas system endoribonuclease Cas6f/Csy4, RAMP superfamily. Category: Defense mechanisms. Found in 96 of 2296 genomes (most in Gammaproteobacteria 65, Betaproteobacteria 17, Negativicutes 3, Thermodesulfobacteriota 3)
- Cas7f (COG5936): CRISPR-Cas system type I-F effector complex subunit Cas7f/Csy3,  RAMP superfamily. Category: Defense mechanisms. Found in 92 of 2296 genomes (most in Gammaproteobacteria 61, Betaproteobacteria 17, Negativicutes 3, Thermodesulfobacteriota 3)
- Cas8a4 (COG5937): CRISPR-Cas system type I-A effector complex large subunit Cas8a4. Category: Defense mechanisms. Found in 14 of 2296 genomes (most in Cyanobacteriota 5, Clostridia 5, Chloroflexota 2, Planctomycetota 1)
- Cas8b1 (COG5938): CRISPR-Cas system type I-B effector complex large subunit Cas8b1. Category: Defense mechanisms. Found in 119 of 2296 genomes (most in Euryarchaeota 29, Clostridia 26, Bacteroidota 11, Thermotogota 9)
- Cas8b2 (COG5939): CRISPR-Cas system type I-B effector complex large subunit Cas8b2. Category: Defense mechanisms. Found in 84 of 2296 genomes (most in Clostridia 22, Bacilli 7, Other_Bacteria 7, Aquificota 6)
- Cas8b3 (COG5940): CRISPR-Cas system type I-B effector complex large subunit Cas8b3. Category: Defense mechanisms. Found in 19 of 2296 genomes (most in Cyanobacteriota 13, Myxococcota 2, Planctomycetota 2, Acidobacteriota 1)
- Cas8c (COG5941): CRISPR-Cas system type I-C effector complex large subunit Cas8c. Category: Defense mechanisms. Found in 234 of 2296 genomes (most in Clostridia 50, Gammaproteobacteria 31, Alphaproteobacteria 29, Betaproteobacteria 21)
- Cas8e (COG5942): CRISPR-Cas system type I-E effector complex large subunit Cas8e. Category: Defense mechanisms. Found in 225 of 2296 genomes (most in Actinomycetota 60, Gammaproteobacteria 54, Alphaproteobacteria 24, Betaproteobacteria 20)
- Cas8f (COG5943): CRISPR-Cas system type I-F effector complex large subunit Cas8f. Category: Defense mechanisms. Found in 89 of 2296 genomes (most in Gammaproteobacteria 58, Betaproteobacteria 18, Negativicutes 3, Thermodesulfobacteriota 3)
- Cas8g1 (COG5944): CRISPR-Cas system type I-G effector complex large subunit Cas8g1. Category: Defense mechanisms. Found in 43 of 2296 genomes (most in Planctomycetota 7, Cyanobacteriota 5, Gammaproteobacteria 4, Verrucomicrobiota 4)
- Csb1gr7 (COG5945): CRISPR-Cas system type I-G effector complex subunit Csb1, RAMP superfamily Cas7 group. Category: Defense mechanisms. Found in 59 of 2296 genomes (most in Actinomycetota 12, Planctomycetota 9, Gammaproteobacteria 5, Alphaproteobacteria 5)
- Csb5gr5 (COG5946): CRISPR-Cas system type I-G effector complex subunit Csb5, RAMP superfamily Cas5 group. Category: Defense mechanisms. Found in 59 of 2296 genomes (most in Actinomycetota 10, Planctomycetota 9, Alphaproteobacteria 7, Gammaproteobacteria 5)
- Csc1gr5 (COG5947): CRISPR-Cas system type I-D effector complex subunit Csc1, RAMP superfamily Cas5 group. Category: Defense mechanisms. Found in 69 of 2296 genomes (most in Cyanobacteriota 40, Euryarchaeota 18, Bacilli 3, Chloroflexota 2)
- Csc2gr7 (COG5948): CRISPR-Cas system type I-D effector complex subunit Csc2, RAMP superfamily Cas7 group. Category: Defense mechanisms. Found in 78 of 2296 genomes (most in Cyanobacteriota 40, Euryarchaeota 19, Clostridia 4, Bacilli 3)
- Cse2gr11 (COG5949): CRISPR-Cas system type I-E effector complex small subunit Cse2. Category: Defense mechanisms. Found in 225 of 2296 genomes (most in Actinomycetota 58, Gammaproteobacteria 55, Alphaproteobacteria 24, Betaproteobacteria 21)
- Csx10gr5 (COG5950): CRISPR-Cas system type II-D effector complex subunit Csx10, RAMP superfamily Cas5 group. Category: Defense mechanisms. Found in 140 of 2296 genomes (most in Cyanobacteriota 29, Clostridia 20, Actinomycetota 14, Chloroflexota 8). PDB 8BMW_M
